# Starch and sucrose metabolism - Leptinotarsa decemlineata (Colorado potato beetle)
KEGG pathway ldc00500
Organism: Leptinotarsa decemlineata (Colorado potato beetle) (Eukaryotes > Animals > Insects > Coleoptera)
The steps and any description are KEGG's general ones. This genome's genes are matched to them by orthology.
Class: Metabolism > Carbohydrate metabolism

[Glycogen degradation, glycogen => glucose-6P (module M00855, complete in this genome)]
1) Starch => D-Glucose 1-phosphate. Starch + Orthophosphate <=> Amylose + D-Glucose 1-phosphate (R02111, EC 2.4.1.1). Catalysed by glycogen phosphorylase: Glyp (111503779); glycogen debranching enzyme: 111517270.
2) D-Glucose 1-phosphate <=> D-Glucose 6-phosphate (R08639, EC 5.4.2.2). Catalysed by phosphoglucomutase: Pgm1 (111504735), Pgm2a (111506850).

[Glycogen biosynthesis, glucose-1P => glycogen/starch (module M00854, partly present)]
1) D-Glucose 1-phosphate => UDP-glucose. UTP + D-Glucose 1-phosphate <=> Diphosphate + UDP-glucose (R00289, EC 2.7.7.9). Catalysed by UTP--glucose-1-phosphate uridylyltransferase: UGP (111513623).
2) UDP-glucose => Amylose. UDP-glucose + Amylose <=> UDP + Amylose (R00292, EC 2.4.1.11). Catalysed by glycogen synthase: GlyS (111504744).
3) From the substrate of step 1: D-Glucose 1-phosphate => ADP-glucose. Reaction R00948. No gene is listed for this step.
4) ADP-glucose => Amylose. Reaction R02421. No gene is listed for this step.
5) Amylose <=> Starch (R02110, EC 2.4.1.18). Catalysed by 1,4-alpha-glucan branching enzyme: AGBE (111512947).

[Further reactions]
  D-Glucose => D-Glucose 6-phosphate. ATP + D-Glucose <=> ADP + D-Glucose 6-phosphate (R00299, EC 2.7.1.1). Catalysed by hexokinase: 111507602.
  alpha,alpha-Trehalose => D-Glucose. alpha,alpha-Trehalose + H2O <=> 2 D-Glucose (R00010, EC 3.2.1.28). Catalysed by alpha,alpha-trehalase: 111509392, 111514871, 111514982.
  D-Glucose 6-phosphate <=> D-Fructose 6-phosphate (R00771, EC 5.3.1.9). Catalysed by glucose-6-phosphate isomerase: Pgi (111507108).
  UDP-glucose + D-Glucose 6-phosphate => alpha,alpha'-Trehalose 6-phosphate. UDP-glucose + alpha-D-Glucose 6-phosphate <=> UDP + alpha,alpha'-Trehalose 6-phosphate (R02737, EC 2.4.1.15). Catalysed by trehalose 6-phosphate synthase/phosphatase: Tps1 (111509330).
  alpha,alpha'-Trehalose 6-phosphate => alpha,alpha-Trehalose. alpha,alpha'-Trehalose 6-phosphate + H2O <=> alpha,alpha-Trehalose + Orthophosphate (R02778, EC 3.1.3.12). Catalysed by trehalose 6-phosphate synthase/phosphatase: Tps1.
  Starch <=> Dextrin + Maltose (R02112, EC 3.2.1.1). Catalysed by alpha-amylase: 111504815.
  Maltose => D-Glucose. Maltose + H2O <=> 2 D-Glucose (R00028, EC 3.2.1.20). Catalysed by alpha-glucosidase: 111509386; lysosomal alpha-glucosidase: 111503482, 111513869; neutral alpha-glucosidase C: 111503027, 111503028, 111503032.
  Maltodextrin => Maltose. Maltodextrin + H2O <=> Maltose (R11262, EC 3.2.1.1). Catalysed by alpha-amylase: 111504815.
  Sucrose => D-Glucose + D-Fructose. Sucrose + H2O <=> D-Fructose + D-Glucose (R00801, EC 3.2.1.20). Catalysed by alpha-glucosidase: 111509386; lysosomal alpha-glucosidase: 111503482, 111513869; neutral alpha-glucosidase C: 111503027, 111503028, 111503032.
  D-Fructose => D-Fructose 6-phosphate. ATP + D-Fructose <=> ADP + D-Fructose 6-phosphate (R00760, EC 2.7.1.1). Catalysed by hexokinase: 111507602.

[Modules complete in this genome]
  Glycogen degradation, glycogen => glucose-6P (M00855)
